Phospholipid metabolism in Lactobacillus apis

Class: Lipid metabolism. Proteins placed by automatic annotation (unreviewed entries).

Member: acyl phosphate:glycerol-3-phosphate acyltransferase (EC 2.3.1.275). Genes: plsY (JF72_12230, A0A0F4LPM7), plsY (JF72_06720, A0A0F4LV18)
  an acyl phosphate + sn-glycerol 3-phosphate = a 1-acyl-sn-glycero-3-phosphate + phosphate [RHEA:34075]
Member: phosphate acyltransferase (EC 2.3.1.274). Genes: plsX (JF72_08450, A0A0F4LRY6)
  a fatty acyl-[ACP] + phosphate = an acyl phosphate + holo-[ACP] [RHEA:42292]
